FMN biosynthesis in Hydrogenophilus thermoluteolus

Class: Cofactor biosynthesis. Proteins placed by automatic annotation (unreviewed entries).

Sub-pathway: FMN from riboflavin (ATP route)
Step 1 of 1: riboflavin kinase (EC 2.7.1.26); FAD synthase (EC 2.7.7.2). Genes: ribF (HPTL_0326, A0A2Z6DVX9)
  riboflavin + ATP = FMN + ADP + H(+) [RHEA:14357]
  FMN + ATP + H(+) = FAD + diphosphate [RHEA:17237]
